Organism: Hemisphaericaspora subhashii. Proteins placed by automatic annotation (unreviewed entries).

Sub-pathway: N-acetyl-alpha-D-glucosamine 1-phosphate from alpha-D-glucosamine 6-phosphate (route I)
Step 1 of 2: glucosamine-phosphate N-acetyltransferase (EC 2.3.1.4). Genes: J8A68_001076 (A0A8J5UKD2)
  D-glucosamine 6-phosphate + acetyl-CoA = N-acetyl-D-glucosamine 6-phosphate + CoA + H(+) [RHEA:10292]

Pathway: UDP-N-acetyl-alpha-D-glucosamine biosynthesis (nucleotide-sugar biosynthesis) in Hemisphaericaspora subhashii.
